Solute transport > carrier-mediated transport > solute transporter (MTCC)
Ananas comosus, MapMan bin assignment (PLAZA 5.0)

Identifier: 24.2.13
Parent bin: Solute transport > carrier-mediated transport

Genes assigned to this bin (60):
- LOC109712208 (mitochondrial adenine nucleotide transporter ADNT1-like)
- LOC109713319 (solute carrier family 25 member 44)
- Aco011069
- LOC109715550 (mitochondrial arginine transporter BAC1)
- LOC109719313 (ADP,ATP carrier protein ER-ANT1)
- LOC109727361 (mitochondrial phosphate carrier protein 1, mitochondrial)
- LOC109709492 (peroxisomal adenine nucleotide carrier 1-like)
- Aco003899
- Aco016854
- LOC109710427 (adenine nucleotide transporter BT1, chloroplastic/mitochondrial)
- Aco023600
- LOC109717396 (mitochondrial adenine nucleotide transporter ADNT1-like)
- LOC109713934 (mitochondrial carnitine/acylcarnitine carrier-like protein)
- Aco027972
- LOC109712630 (ADP,ATP carrier protein 1, mitochondrial-like)
- Aco015195
- Aco010398
- Aco016036
- LOC109719084 (mitochondrial uncoupling protein 1-like)
- LOC109709543 (mitoferrin-like)
- Aco011016
- LOC109724426 (nicotinamide adenine dinucleotide transporter 1, chloroplastic-like)
- LOC109722364 (probable envelope ADP,ATP carrier protein, chloroplastic)
- Aco024150
- LOC109721241 (probable mitochondrial adenine nucleotide transporter BTL3)
- Aco012934
- LOC109711208 (probable mitochondrial adenine nucleotide transporter BTL1)
- Aco009014
- LOC109708298 (mitochondrial basic amino acids transporter)
- Aco020617
- Aco006809
- LOC109712095 (mitochondrial uncoupling protein 5-like)
- LOC109724051 (probable ADP,ATP carrier protein At5g56450)
- Aco010739
- LOC109728966 (mitochondrial phosphate carrier protein 3, mitochondrial-like)
- Aco009740
- Aco015079
- Aco005764
- LOC109721800 (solute carrier family 25 member 44-like)
- Aco006076
- LOC109719346 (mitochondrial substrate carrier family protein C)
- Aco014265
- LOC109718061 (probable mitochondrial adenine nucleotide transporter BTL3)
- LOC109709223 (mitochondrial uncoupling protein 1-like)
- Aco009648
- LOC109718112 (mitochondrial dicarboxylate/tricarboxylate transporter DTC-like)
- LOC109704604 (mitochondrial uncoupling protein 3)
- Aco001394
- Aco018815
- LOC109725542 (mitochondrial phosphate carrier protein 3, mitochondrial-like)
- LOC109711779 (mitochondrial phosphate carrier protein 3, mitochondrial-like)
- Aco026824
- LOC109710631 (mitochondrial arginine transporter BAC2)
- Aco021493
- Aco000792
- Aco004321
- Aco002444
- Aco013674
- Aco014350
- LOC109707762 (mitochondrial aspartate-glutamate transporter AGC1)
